Methionine and cysteine metabolism in Eggerthella lenta AN51LG
Subsystem of AGORA2 Eggerthella lenta AN51LG, a genome-scale metabolic model of Eggerthella lenta AN51LG, version 2.01. It holds 14 reactions and 24 genes.

- S-Adenosyl-L-homocysteine + H2O <=> Adenosine + L-homocysteine in the cytosol. Adenosylhomocysteinase (EC 3.3.1.1), encoded by Eggerthella_lenta_AN51LG.CDS.1092_CDS or Eggerthella_lenta_AN51LG.CDS.388 or Eggerthella_lenta_AN51LG.CDS.388_CDS or Eggerthella_lenta_AN51LG.CDS.1092.
- O-Acetyl-L-homoserine + Reduced thioredoxin + thiosulfate(2-) <=> Acetate + H+ + L-homocysteine + Sulfite + Oxidized thioredoxin in the cytosol. O-Acetyl-L-homoserine acetate-lyase (EC 2.5.1.49), encoded by Eggerthella_lenta_AN51LG.CDS.2099 or Eggerthella_lenta_AN51LG.CDS.2099_CDS.
- O-Acetyl-L-serine + Reduced thioredoxin + thiosulfate(2-) <=> Acetate + L-cysteine + H+ + Sulfite + Oxidized thioredoxin in the cytosol. cysteine synthase (Thiosulfate) (EC 2.5.1.47), encoded by Eggerthella_lenta_AN51LG.CDS.2882 or Eggerthella_lenta_AN51LG.CDS.2882_CDS.
- 3-Sulfolactate <=> H+ + Pyruvate + Sulfite in the cytosol. 3-sulfolactate bisulfite-lyase, encoded by Eggerthella_lenta_AN51LG.CDS.1561 or Eggerthella_lenta_AN51LG.CDS.1561_CDS.
- Acetyl-CoA + L-homoserine <=> O-Acetyl-L-homoserine + CoA in the cytosol. homoserine O-trans-acetylase (EC 2.3.1.31), encoded by Eggerthella_lenta_AN51LG.CDS.638 or Eggerthella_lenta_AN51LG.CDS.1900 or Eggerthella_lenta_AN51LG.CDS.1900_CDS or Eggerthella_lenta_AN51LG.CDS.638_CDS.
- O-Acetyl-L-homoserine + Hydrogen sulfide => Acetate + H+ + L-homocysteine in the cytosol. O-acetylhomoserine (thiol)-lyase (EC 2.5.1.49), encoded by Eggerthella_lenta_AN51LG.CDS.2099_CDS or Eggerthella_lenta_AN51LG.CDS.2099.
- L-homoserine + Succinyl-CoA => CoA + O-Succinyl-L-homoserine in the cytosol. homoserine O-succinyltransferase (EC 2.3.1.46), encoded by Eggerthella_lenta_AN51LG.CDS.2097 or Eggerthella_lenta_AN51LG.CDS.2097_CDS.
- Hydrogen sulfide + O-Succinyl-L-homoserine => H+ + L-homocysteine + Succinate in the cytosol. O-succinylhomoserine lyase (H2S), irreversible (EC 4.2.99.9), encoded by Eggerthella_lenta_AN51LG.CDS.2099_CDS or Eggerthella_lenta_AN51LG.CDS.2099.
- 3-Mercaptolactate + NAD+ <=> H+ + 3-mercaptopyruvate + NADH in the cytosol. 3-Mercaptolactate:NAD+ Oxidoreductase (EC 1.1.1.27), encoded by Eggerthella_lenta_AN51LG.CDS.2875 or Eggerthella_lenta_AN51LG.CDS.2875_CDS.
- ATP + H2O + L-methionine => S-Adenosyl-L-methionine + phosphate + Diphosphate in the cytosol. Methionine Adenosyltransferase (EC 2.5.1.6), encoded by Eggerthella_lenta_AN51LG.CDS.268_CDS or Eggerthella_lenta_AN51LG.CDS.268.
- 3 S-Adenosyl-L-methionine <=> 3 5-Methylthioadenosine + 4 H+ + Nicotianamine in the cytosol. S-adenosyl-L-methionine:S-adenosyl-L-methionine 3-amino-3-carboxypropyltransferase, encoded by Eggerthella_lenta_AN51LG.CDS.2882 or Eggerthella_lenta_AN51LG.CDS.2882_CDS.
- Acetyl-CoA + L-serine => O-Acetyl-L-serine + CoA in the cytosol. Serine acetyltransferase (EC 2.3.1.30), encoded by Eggerthella_lenta_AN51LG.CDS.695_CDS or Eggerthella_lenta_AN51LG.CDS.695.
- O-Acetyl-L-serine + Hydrogen sulfide => Acetate + L-cysteine + H+ in the cytosol. cysteine synthase (EC 2.5.1.47), encoded by Eggerthella_lenta_AN51LG.CDS.2882 or Eggerthella_lenta_AN51LG.CDS.2882_CDS.
- L-serine => Ammonium + Pyruvate in the cytosol. L-Serine Ammonia-Lyase Ec:4.3.1.17, encoded by (Eggerthella_lenta_AN51LG.CDS.1747_CDS or Eggerthella_lenta_AN51LG.CDS.1747) and unknown gene.

Genes: Eggerthella_lenta_AN51LG.CDS.1092_CDS, Eggerthella_lenta_AN51LG.CDS.388, Eggerthella_lenta_AN51LG.CDS.388_CDS, Eggerthella_lenta_AN51LG.CDS.1092, Eggerthella_lenta_AN51LG.CDS.2099_CDS, Eggerthella_lenta_AN51LG.CDS.2099, Eggerthella_lenta_AN51LG.CDS.2882, Eggerthella_lenta_AN51LG.CDS.2882_CDS, Eggerthella_lenta_AN51LG.CDS.638, Eggerthella_lenta_AN51LG.CDS.1900, Eggerthella_lenta_AN51LG.CDS.1900_CDS, Eggerthella_lenta_AN51LG.CDS.638_CDS, Eggerthella_lenta_AN51LG.CDS.2097, Eggerthella_lenta_AN51LG.CDS.2097_CDS, Eggerthella_lenta_AN51LG.CDS.2875, Eggerthella_lenta_AN51LG.CDS.2875_CDS, Eggerthella_lenta_AN51LG.CDS.268_CDS, Eggerthella_lenta_AN51LG.CDS.268, Eggerthella_lenta_AN51LG.CDS.695_CDS, Eggerthella_lenta_AN51LG.CDS.695, Eggerthella_lenta_AN51LG.CDS.1561, Eggerthella_lenta_AN51LG.CDS.1561_CDS, Eggerthella_lenta_AN51LG.CDS.1747_CDS, Eggerthella_lenta_AN51LG.CDS.1747